AGORA2 Brachyspira aalborgi PC3939II: Arginine and proline metabolism
Organism: Brachyspira aalborgi PC3939II
13 reactions and 15 genes.

- 5-Deoxyadenosine + H2O => 5-deoxyribose + Adenine in the cytosol. 5-deoxyadenosine nuclosidase, no gene assigned.
- N(2)-acetyl-L-ornithine + 2-Oxoglutarate <=> 2-acetamido-5-oxopentanoate + L-glutamate in the cytosol. acetylornithine transaminase (EC 2.6.1.11), encoded by Brachyspira_aalborgi_PC3939II__.RAST.CDS.1788.
- ATP + L-glutamate => ADP + L-Glutamate 5-phosphate in the cytosol. glutamate 5-kinase (EC 2.7.2.11), encoded by Brachyspira_aalborgi_PC3939II__.RAST.CDS.2149.
- L-Glutamate 5-phosphate + H+ + NADPH <=> L-Glutamate 5-semialdehyde + NADP+ + phosphate in the cytosol. Glutamate-5-semialdehyde dehydrogenase, reversible (EC 1.2.1.41), encoded by Brachyspira_aalborgi_PC3939II__.RAST.CDS.1585.
- N(2)-acetyl-L-ornithine + L-glutamate <=> N-acetyl-L-glutamate(2-) + Ornithine in the cytosol. ornithine transacetylase (EC 2.3.1.35), encoded by Brachyspira_aalborgi_PC3939II__.RAST.CDS.1790 or Brachyspira_aalborgi_PC3939II__.RAST.CDS.2402.
- N-acetyl-L-glutamate(2-) + ATP => N-acetyl-L-gamma-glutamyl phosphate(3-) + ADP in the cytosol. acetylglutamate kinase (EC 2.7.2.8), encoded by Brachyspira_aalborgi_PC3939II__.RAST.CDS.1789.
- 2-Oxoglutarate + erythro-4-hydroxy-L-glutamate(1-) => 4-hydroxy-2-oxoglutarate(2-) + L-glutamate in the cytosol. L-Erythro-4-Hydroxyglutamate:2-Oxoglutarate Aminotransferase (EC 2.6.1.1), encoded by Brachyspira_aalborgi_PC3939II__.RAST.CDS.1360 or Brachyspira_aalborgi_PC3939II__.RAST.CDS.1948.
- 4-hydroxy-2-oxoglutarate(2-) <=> glyoxylate + Pyruvate in the cytosol. 2-dehydro-3-deoxy-phosphogluconate aldolase (EC 4.1.2.14), encoded by Brachyspira_aalborgi_PC3939II__.RAST.CDS.803 and Brachyspira_aalborgi_PC3939II__.RAST.CDS.803.
- 5-Methylthioadenosine + H2O => 5-Methylthio-D-ribose + Adenine in the cytosol. methylthioadenosine nucleosidase (EC 3.2.2.16), encoded by Brachyspira_aalborgi_PC3939II__.RAST.CDS.1497 and Brachyspira_aalborgi_PC3939II__.RAST.CDS.1497.
- 5-Methylthio-D-ribose + ATP => 5-Methylthio-5-deoxy-D-ribose 1-phosphate + ADP + H+ in the cytosol. 5-methylthioribose kinase (EC 2.7.1.100), encoded by Brachyspira_aalborgi_PC3939II__.RAST.CDS.2 or Brachyspira_aalborgi_PC3939II__.RAST.CDS.522.
- 5-Methylthio-5-deoxy-D-ribose 1-phosphate <=> 5-Methylthio-5-deoxy-D-ribulose 1-phosphate in the cytosol. 5-Methylthioribose-1-Phosphate Isomerase (EC 5.3.1.23), encoded by Brachyspira_aalborgi_PC3939II__.RAST.CDS.521 or Brachyspira_aalborgi_PC3939II__.RAST.CDS.4.
- NADP+ + L-proline <=> 1-Pyrroline-5-carboxylate + 2 H+ + NADPH in the cytosol. L-ProlineNADP+ 5-oxidoreductase (EC 1.5.1.2), encoded by Brachyspira_aalborgi_PC3939II__.RAST.CDS.1878.
- NAD+ + L-proline => 1-Pyrroline-5-carboxylate + 2 H+ + NADH in the cytosol. L-ProlineNAD+ 5-Oxidoreductase (EC 1.5.1.2, 1.5.99.8), encoded by Brachyspira_aalborgi_PC3939II__.RAST.CDS.1878.